Glutamate metabolism in Ferriphaselus amnicola OYT1
Subsystem of EMBL GEMs Ferriphaselus amnicola OYT1, a genome-scale metabolic model of Ferriphaselus amnicola OYT1. It holds 3 reactions and 4 genes.
The model file names no subsystems; reactions are grouped by the subsystem or pathway that their identifiers have in BiGG, VMH, KEGG or MetaCyc, so a group may be only a fragment of its pathway.

1. Glutamine synthetase (GLNS), EC 6.3.1.2
   ATP + L-Glutamate + Ammonium -> ADP + L-Glutamine + H+ + Phosphate  (cytosol)
   Genes: WP_062627220.1

2. Glutaminase (GLUN), EC 6.3.5.5
   L-Glutamine + H2O -> L-Glutamate + Ammonium  (cytosol)
   Genes: WP_062626714.1

3. Glutamate synthase (NADPH) (GLUSy), EC 1.4.1.13
   2-Oxoglutarate + L-Glutamine + H+ + Nicotinamide adenine dinucleotide phosphate - reduced -> 2 L-Glutamate + Nicotinamide adenine dinucleotide phosphate  (cytosol)
   Genes: WP_062625702.1 and WP_062625703.1